Organism: Mycobacterium bohemicum. Proteins placed by automatic annotation (unreviewed entries).

Member: purine-nucleoside phosphorylase (EC 2.4.2.1). Genes: AWB93_18040 (A0A1X1R0X8)
  a purine 2'-deoxy-D-ribonucleoside + phosphate = a purine nucleobase + 2-deoxy-alpha-D-ribose 1-phosphate [RHEA:36431]

Pathway: purine nucleoside salvage (purine metabolism) in Mycobacterium bohemicum.
